Organism: Ricinus communis. PlantSEED functional roles with their genes and reactions; genes were assigned by protein similarity to curated Arabidopsis enzymes.

Alcohol dehydrogenase (EC 1.1.1.1)
  genes: 30068.m002628, 27436.m000284, 30170.m014270, 29801.m003094, 29970.m000989, 28109.m000042, 28109.m000044, 28978.m000042, 27423.m000049, 27985.m000881, 28353.m000053, 27985.m000885
  NAD + Ethanol <=> NADH + H+ + Acetaldehyde
Aldehyde dehydrogenase (EC 1.2.1.3)
  genes: 30147.m013974, 29631.m000995, 33363.m000015, 27789.m000068, 30169.m006436, 29648.m002023
  H2O + NAD + Acetaldehyde => NADH + Acetate + 2 H+
Acetyl-coenzyme A synthetase (EC 6.2.1.1)
  genes: 32209.m000022, 30131.m006926
  ATP + CoA + Acetate <=> PPi + AMP + Acetyl-CoA

PlantSEED subsystem: Ethanol Degradation.
Class: Other
MetaCyc pathways covered: ethanol degradation II